3-deoxy-D-manno-octulosonate biosynthesis in Gulbenkiania mobilis

Class: Carbohydrate biosynthesis. Proteins placed by automatic annotation (unreviewed entries).

Sub-pathway: 3-deoxy-D-manno-octulosonate from D-ribulose 5-phosphate
Step 2 of 3: 3-deoxy-8-phosphooctulonate synthase (EC 2.5.1.55). Genes: kdsA (Ga0061063_0310, A0A0K6GSD9)
  D-arabinose 5-phosphate + phosphoenolpyruvate + H2O = 3-deoxy-alpha-D-manno-2-octulosonate-8-phosphate + phosphate [RHEA:14053]
